Fatty acid biosynthesis in Neisseria zalophi

Class: Lipid metabolism. Proteins placed by automatic annotation (unreviewed entries).

Member: enoyl-[acyl-carrier-protein] reductase (NADH) (EC 1.3.1.9). Genes: fabI (D0T92_03645, A0A5J6PT66)
  a 2,3-saturated acyl-[ACP] + NAD(+) = a (2E)-enoyl-[ACP] + NADH + H(+) [RHEA:10240]
Member: beta-ketoacyl-[acyl-carrier-protein] synthase III (EC 2.3.1.180). Genes: fabH (D0T92_09975, A0A5J6Q1I3)
  malonyl-[ACP] + acetyl-CoA + H(+) = 3-oxobutanoyl-[ACP] + CO2 + CoA [RHEA:12080]
Member: 3-oxoacyl-[acyl-carrier-protein] reductase (EC 1.1.1.100). Genes: fabG (D0T92_07255, A0A5J6PUW1)
  a (3R)-hydroxyacyl-[ACP] + NADP(+) = a 3-oxoacyl-[ACP] + NADPH + H(+) [RHEA:17397]
Member: beta-ketoacyl-[acyl-carrier-protein] synthase I (EC 2.3.1.41); beta-ketoacyl-[acyl-carrier-protein] synthase II (EC 2.3.1.179). Genes: fabF (D0T92_03055, A0A5J6PSY1)
  a fatty acyl-[ACP] + malonyl-[ACP] + H(+) = a 3-oxoacyl-[ACP] + holo-[ACP] + CO2 [RHEA:22836]
  (9Z)-hexadecenoyl-[ACP] + malonyl-[ACP] + H(+) = 3-oxo-(11Z)-octadecenoyl-[ACP] + holo-[ACP] + CO2 [RHEA:55040]
Other members. Genes: acpP (D0T92_03050, A0A5J6PTH8), D0T92_02700 (A0A5J6PXC6)
